Organism: Planotetraspora mira. Proteins placed by automatic annotation (unreviewed entries).

Sub-pathway: (S)-allantoin from urate
Step 1 of 3: factor independent urate hydroxylase (EC 1.7.3.3). Genes: Pmi06nite_02490 (A0A8J3TJE8)
  urate + O2 + H2O = 5-hydroxyisourate + H2O2 [RHEA:21368]

Pathway: urate degradation (purine metabolism) in Planotetraspora mira.
